Fructose and mannose metabolism - Halanaeroarchaeum sp. HSR-CO
KEGG pathway hahs00051
Organism: Halanaeroarchaeum sp. HSR-CO (Prokaryotes > Archaea > Methanobacteriota > Halanaeroarchaeum)
Genes are placed on KEGG's reference pathway by orthology. The organism may not use every step.
Class: Metabolism > Carbohydrate metabolism

## GDP-Man biosynthesis, Man => GDP-Man (module M01015, partly present)
1. D-Mannose => D-Mannose 6-phosphate. Reaction R01326. No gene is listed for this step.
2. D-Mannose 6-phosphate <=> D-Mannose 1-phosphate (R01818, EC 5.4.2.8). Catalysed by phosphomannomutase / phosphoglucomutase: manB (HSRCO_0204).
3. D-Mannose 1-phosphate => GDP-mannose. GTP + D-Mannose 1-phosphate <=> Diphosphate + GDP-mannose (R00885, EC 2.7.7.13). Catalysed by mannose-1-phosphate guanylyltransferase: manC (HSRCO_0230).

## Further reactions
* D-Fructose 1,6-bisphosphate => D-Fructose 6-phosphate. D-Fructose 1,6-bisphosphate + H2O <=> D-Fructose 6-phosphate + Orthophosphate (R00762, EC 3.1.3.11). Catalysed by fructose-1,6-bisphosphatase I: fbp (HSRCO_1342).
* D-Fructose 1,6-bisphosphate <=> D-Glyceraldehyde 3-phosphate. D-Fructose 1,6-bisphosphate <=> Glycerone phosphate + D-Glyceraldehyde 3-phosphate (R01068, EC 4.1.2.13). Catalysed by fructose-bisphosphate aldolase, class I: HSRCO_1341; fructose-bisphosphate aldolase / 2-amino-3,7-dideoxy-D-threo-hept-6-ulosonate synthase: HSRCO_0970.
* D-Glyceraldehyde 3-phosphate <=> Glycerone phosphate (R01015, EC 5.3.1.1). Catalysed by triosephosphate isomerase (TIM): tpiA (HSRCO_1793).
* D-Fructose => D-Fructose 1-phosphate. ATP + D-Fructose <=> ADP + D-Fructose 1-phosphate (R00866, EC 2.7.1.3). Catalysed by ketohexokinase: rbsK (HSRCO_1376).
* D-Fructose 1-phosphate <=> Glycerone phosphate + D-Glyceraldehyde (R02568, EC 4.1.2.13). Catalysed by fructose-bisphosphate aldolase, class I: HSRCO_1341; fructose-bisphosphate aldolase / 2-amino-3,7-dideoxy-D-threo-hept-6-ulosonate synthase: HSRCO_0970.
* D-Sorbitol <=> D-Fructose. D-Sorbitol + NAD+ <=> D-Fructose + NADH + H+ (R00875, EC 1.1.1.14). Catalysed by L-iditol 2-dehydrogenase: tdh (HSRCO_0799).

## Compounds on the reference map, across all species
D-Fructose 6-phosphate; D-Fructose; GDP-mannose; Glycerone phosphate; D-Glyceraldehyde 3-phosphate; D-Mannose; (S)-Lactate; L-Sorbose; alpha-D-Glucose; D-Mannose 6-phosphate; GDP-L-fucose; D-Fructose 1,6-bisphosphate; Mannitol; (S)-Lactaldehyde; Mannan; L-Rhamnose; D-Glyceraldehyde; D-Mannose 1-phosphate; D-Mannitol 1-phosphate; beta-D-Fructose 2,6-bisphosphate; D-Sorbitol; L-Rhamnulose; GDP-D-mannuronate; L-Fucose; D-Fructose 1-phosphate; Sorbitol 6-phosphate; L-Fuculose 1-phosphate; L-Rhamnulose 1-phosphate; GDP-4-dehydro-6-deoxy-D-mannose; Fructan; D-Allose; L-Fuconate; L-Fuculose; (Alginate)n; L-Rhamnonate; L-Rhamnofuranose; 1,4-beta-D-Mannan; Sorbose 1-phosphate; D-Allose 6-phosphate; GDP-6-deoxy-D-talose; L-Fucose 1-phosphate; L-Rhamnono-1,4-lactone; GDP-6-deoxy-D-mannose; beta-D-Fructose 2-phosphate; 2-Dehydro-3-deoxy-L-fuconate; 2-Dehydro-3-deoxy-L-rhamnonate; (beta-D-Mannuronate)n; Oligouronide with 4-deoxy-alpha-L-erythro-hex-4-enopyranuronosyl group; ADP-mannose; 2-(alpha-D-Mannosyl)-3-phosphoglycerate; 2-O-(alpha-D-Mannosyl)-D-glycerate; L-Fucono-1,5-lactone; D-Allulose 6-phosphate; 2,4-Diketo-3-deoxy-L-fuconate; alpha-L-Fucopyranose; beta-L-Fucopyranose

## Related pathways
* Glycolysis / Gluconeogenesis; Galactose metabolism; Ascorbate and aldarate metabolism; Amino sugar and nucleotide sugar metabolism; Pyruvate metabolism
